# Glutathione metabolism - Halarcobacter ebronensis
KEGG pathway hebr00480
Organism: Halarcobacter ebronensis (Prokaryotes > Bacteria > Campylobacterota > Halarcobacter)
The steps and any description are KEGG's general ones. This genome's genes are matched to them by orthology.
Class: Metabolism > Metabolism of other amino acids

## Reactions
gamma-L-Glutamyl-L-cysteine => Glutathione. ATP + gamma-L-Glutamyl-L-cysteine + Glycine <=> ADP + Orthophosphate + Glutathione (R00497, EC 6.3.2.3). Catalysed by glutathione synthase: AEBR_2352.
5-Oxoproline => L-Glutamate. ATP + 5-Oxoproline + 2 H2O <=> ADP + Orthophosphate + L-Glutamate (R00251, EC 3.5.2.9). Catalysed by 5-oxoprolinase (ATP-hydrolysing) subunit A: AEBR_1091.
Glutathione => Glutathione disulfide. Hydrogen peroxide + 2 Glutathione <=> Glutathione disulfide + 2 H2O (R00274, EC 1.11.1.9). Catalysed by glutathione peroxidase: AEBR_1018.
Cys-Gly => Glycine + L-Cysteine. Cys-Gly + H2O <=> L-Cysteine + Glycine (R00899, EC 3.4.11.1, 3.4.13.-). Catalysed by leucyl aminopeptidase: AEBR_0903; dipeptidase D: pepD (AEBR_1415).
R-S-Cysteinylglycine => S-Substituted L-cysteine + Glycine. R-S-Cysteinylglycine + H2O <=> S-Substituted L-cysteine + Glycine (R04951, EC 3.4.11.1, 3.4.13.-). Catalysed by leucyl aminopeptidase: AEBR_0903; dipeptidase D: pepD.
NADP+ => NADPH. Isocitrate + NADP+ <=> 2-Oxoglutarate + CO2 + NADPH + H+ (R00267, EC 1.1.1.42). Catalysed by isocitrate dehydrogenase: icd (AEBR_1766).
NADP+ => NADPH. beta-D-Glucose 6-phosphate + NADP+ <=> D-Glucono-1,5-lactone 6-phosphate + NADPH + H+ (R02736, EC 1.1.1.363, 1.1.1.49). Catalysed by glucose-6-phosphate 1-dehydrogenase: zwf (AEBR_2392).
Putrescine => Spermidine. S-Adenosylmethioninamine + Putrescine <=> 5'-Methylthioadenosine + Spermidine (R01920, EC 2.5.1.16). Catalysed by spermidine synthase: speE (AEBR_0229).
Cadaverine => Aminopropylcadaverine. S-Adenosylmethioninamine + Cadaverine <=> 5'-Methylthioadenosine + Aminopropylcadaverine (R08359, EC 2.5.1.16). Catalysed by spermidine synthase: speE.

## Other genes on the map
[EC:3.4.13.-]
